Organism: Cyclonatronum proteinivorum Omega, genome GCF_003353065.1 (Other_Bacteria); 9 of 17 orthologous groups of one pathway present.

- PorQ, Type IX secretion system outer membrane component PorQ (COG6068): CYPRO_RS00155 (WP_164682398.1, 321 aa)
- PorT, Type IX secretion system outer membrane porin PorT/SprT, contains beta-barrel domain (COG6069): CYPRO_RS00520 (WP_114982635.1, 418 aa), CYPRO_RS00885 (WP_164682424.1, 495 aa)
- PorU, Type IX secretion system sortase component PorU (COG6070): CYPRO_RS04345 (WP_164682529.1, 1314 aa)
- PorV, Type IX secretion system outer membrane component PorV/LptO (COG6071): CYPRO_RS04340 (WP_114983451.1, 371 aa), CYPRO_RS12370 (WP_114984911.1, 353 aa), CYPRO_RS14215 (WP_164682821.1, 341 aa)
- Plug, Type IX secretion system periplasmic plug component (COG6074): CYPRO_RS11795 (WP_124245603.1, 422 aa)
- PorX, Response regulator PorX of type IX secretion system, combines REC and PglZ domains (COG6076): CYPRO_RS01730 (WP_114982928.1, 516 aa)
- SprA, Type IX secretion system outer membrane translocon component Sov/SprA (COG6073): CYPRO_RS07895 (WP_114984097.1, 2499 aa)
- CTD-A, Type IX system secreted protein, contains C-terminal sorting domain type A (COG6083): CYPRO_RS00200 (WP_114982574.1, 512 aa), CYPRO_RS00205 (WP_114982575.1, 1759 aa), CYPRO_RS00270 (WP_124245464.1, 421 aa), CYPRO_RS00380 (WP_164682405.1, 864 aa), CYPRO_RS00495 (WP_164682413.1, 940 aa), CYPRO_RS00640 (WP_114982659.1, 307 aa), CYPRO_RS01085 (WP_114982749.1, 2274 aa), CYPRO_RS01090 (WP_114982750.1, 823 aa), CYPRO_RS01095 (WP_114982751.1, 990 aa), CYPRO_RS01655 (WP_114982908.1, 1364 aa), CYPRO_RS02080 (WP_124245488.1, 827 aa), CYPRO_RS02195 (WP_164682454.1, 1152 aa), CYPRO_RS02300 (WP_114983091.1, 712 aa), CYPRO_RS02745 (WP_114983170.1, 674 aa), CYPRO_RS02755 (WP_114983172.1, 1117 aa), CYPRO_RS02765 (WP_114983174.1, 106 aa), CYPRO_RS03020 (WP_164682494.1, 671 aa), CYPRO_RS03320 (WP_114983275.1, 655 aa), CYPRO_RS03335 (WP_114983277.1, 2410 aa), CYPRO_RS03340 (WP_114983278.1, 269 aa), CYPRO_RS03345 (WP_164682506.1, 2464 aa), CYPRO_RS03850 (WP_124245512.1, 933 aa), CYPRO_RS04335 (WP_124245519.1, 1091 aa), CYPRO_RS04500 (WP_114983480.1, 1759 aa), CYPRO_RS05205 (WP_114983603.1, 1340 aa), CYPRO_RS05425 (WP_114983635.1, 1238 aa), CYPRO_RS05490 (WP_114983648.1, 1142 aa), CYPRO_RS05500 (WP_164682566.1, 1128 aa), CYPRO_RS05510 (WP_164682567.1, 2361 aa), CYPRO_RS05615 (WP_164682571.1, 1639 aa), CYPRO_RS05690 (WP_114983686.1, 924 aa), CYPRO_RS05910 (WP_164682580.1, 432 aa), CYPRO_RS06105 (WP_164682582.1, 578 aa), CYPRO_RS06110 (WP_114983766.1, 1715 aa), CYPRO_RS06445 (WP_114983819.1, 661 aa), CYPRO_RS06505 (WP_114983831.1, 1616 aa), CYPRO_RS06530 (WP_164682600.1, 753 aa), CYPRO_RS06725 (WP_114983878.1, 1019 aa), CYPRO_RS06730 (WP_114983880.1, 1300 aa), CYPRO_RS07375 (WP_164682626.1, 576 aa), CYPRO_RS07665 (WP_164682635.1, 1174 aa), CYPRO_RS07870 (WP_114984092.1, 569 aa), CYPRO_RS08585 (WP_114984226.1, 1061 aa), CYPRO_RS08620 (WP_114984231.1, 390 aa), CYPRO_RS09440 (WP_124245582.1, 734 aa), CYPRO_RS09455 (WP_164682667.1, 1686 aa), CYPRO_RS09475 (WP_164682671.1, 408 aa), CYPRO_RS09740 (WP_114984436.1, 853 aa), CYPRO_RS10030 (WP_164682686.1, 488 aa), CYPRO_RS10095 (WP_164682688.1, 257 aa), CYPRO_RS10300 (WP_114984532.1, 2324 aa), CYPRO_RS10305 (WP_164682699.1, 694 aa), CYPRO_RS10625 (WP_114984594.1, 395 aa), CYPRO_RS10695 (WP_164682717.1, 1069 aa), CYPRO_RS10860 (WP_114984634.1, 2129 aa), CYPRO_RS10890 (WP_164682688.1, 257 aa), CYPRO_RS11050 (WP_114984664.1, 1023 aa), CYPRO_RS11395 (WP_114984727.1, 668 aa), CYPRO_RS12355 (WP_114984906.1, 961 aa), CYPRO_RS12365 (WP_114984908.1, 697 aa), CYPRO_RS12385 (WP_124245616.1, 1315 aa), CYPRO_RS12655 (WP_114984964.1, 936 aa), CYPRO_RS12720 (WP_114984977.1, 443 aa), CYPRO_RS12920 (WP_114985010.1, 1033 aa), CYPRO_RS12930 (WP_114985012.1, 877 aa), CYPRO_RS13425 (WP_164682794.1, 437 aa), CYPRO_RS13455 (WP_164682798.1, 1171 aa), CYPRO_RS13470 (WP_124245625.1, 613 aa), CYPRO_RS13585 (WP_164682804.1, 844 aa), CYPRO_RS13590 (WP_114985131.1, 515 aa), CYPRO_RS13655 (WP_114985141.1, 464 aa), CYPRO_RS14165 (WP_114985239.1, 1004 aa), CYPRO_RS14230 (WP_114985251.1, 823 aa), CYPRO_RS14325 (WP_164682824.1, 371 aa), CYPRO_RS14385 (WP_240644889.1, 626 aa), CYPRO_RS14400 (WP_114985283.1, 371 aa), CYPRO_RS14740 (WP_114985346.1, 550 aa), CYPRO_RS14780 (WP_114985354.1, 1058 aa), CYPRO_RS15065 (WP_164682846.1, 538 aa), CYPRO_RS15295 (WP_114985445.1, 1684 aa), CYPRO_RS15315 (WP_114985449.1, 1899 aa), CYPRO_RS15325 (WP_114985451.1, 795 aa), CYPRO_RS15615 (WP_114985499.1, 698 aa), CYPRO_RS15660 (WP_114985506.1, 1271 aa), CYPRO_RS15985 (WP_164682867.1, 763 aa), CYPRO_RS16200 (WP_164682879.1, 1101 aa), CYPRO_RS16730 (WP_240644854.1, 1221 aa), CYPRO_RS16780 (WP_240644769.1, 599 aa), CYPRO_RS16805 (WP_240644780.1, 1051 aa), CYPRO_RS16810 (WP_114985467.1, 875 aa)
- CTD-B, Type IX system secreted protein, contains C-terminal sorting domain type B (COG6085): CYPRO_RS12710 (WP_164682772.1, 1902 aa)
Not found in this genome: PorK (COG6063), PorL (COG6064), PorM (COG6065), PorN (COG6066), PorP (COG6067), PorW (COG6072), SprB (COG6075), CTD-C (COG6086)

Pathway or system: Type IX secretion/gliding motility system.
